Organism: Actinidia chinensis
Source: MapMan bin assignment (PLAZA 5.0)

Genes assigned to this bin (1):
- Actinidia03662

MapMan bin: Cell wall organisation > sporopollenin > biosynthesis > transcriptional key regulator (MS188)
Identifier: 21.8.1.2
Parent bin: Cell wall organisation > sporopollenin > biosynthesis
